EMBL GEMs Sorangium cellulosum So ce56 So ce 56: Galactose metabolism
Organism: Sorangium cellulosum So ce56 So ce 56
3 reactions.
The model file names no subsystems; reactions are grouped by the subsystem or pathway that their identifiers have in BiGG, VMH, KEGG or MetaCyc, so a group may be only a fragment of its pathway.

reaction | equation | compartment | EC | gene rule | PMID
GALT: Galactose 1 phosphate uridylyltransferase | Alpha-D-Galactose 1-phosphate + H+ + UTP <-> Diphosphate + UDPgalactose | cytosol | 2.7.7.64 | - | -
GLCAASE3: Beta-glucuronidase (tryptophanyl) | H2O + Tryptophanyl-beta-D-glucuronide -> D-Glucuronate + H+ + L-Tryptophan | cytosol | - | - | -
GLCURT: Glucuronosyltransferase (tryptophanyl) | L-Tryptophan + UDP-D-glucuronate <-> UDP + Tryptophanyl-beta-D-glucuronide | cytosol | - | - | -